RNA polymerase - Chitinimonas koreensis
KEGG pathway cks03020
Organism: Chitinimonas koreensis (Prokaryotes > Bacteria > Betaproteobacteria > Chitinimonas)
Derived from the reference map by orthology, which does not show that the pathway is active here.
Class: Genetic Information Processing > Transcription

Genes:
  rpoC (H9L41_02215): DNA-directed RNA polymerase subunit beta' [K03046; EC 2.7.7.6]
  rpoA (H9L41_02375): DNA-directed RNA polymerase subunit alpha [K03040; EC 2.7.7.6]
